A KEGG organism pathway
Organism: Crocosphaera subtropica (Prokaryotes > Bacteria > Cyanobacteriota > Crocosphaera)
Derived from the reference map by orthology, which does not show that the pathway is active here.

[Reaction sequence 1]
Step 1: L-Aspartate => Iminoaspartate. L-Aspartate + Oxygen <=> Iminoaspartate + Hydrogen peroxide (R00481, EC 1.4.3.16). Catalysed by L-aspartate oxidase: nadB (cce_2927).
Step 2: Iminoaspartate => Quinolinate. Quinolinate + 2 H2O + Orthophosphate <=> Iminoaspartate + Glycerone phosphate (R04292, EC 2.5.1.72). Catalysed by quinolinate synthase: nadA (cce_3716).
Step 3: Quinolinate => Nicotinate D-ribonucleotide. Nicotinate D-ribonucleotide + Diphosphate + CO2 <=> Quinolinate + 5-Phospho-alpha-D-ribose 1-diphosphate (R03348, EC 2.4.2.19). Catalysed by nicotinate-nucleotide pyrophosphorylase (carboxylating): nadC (cce_2600).
Step 4: Nicotinate D-ribonucleotide <=> Deamino-NAD+. ATP + Nicotinate D-ribonucleotide <=> Diphosphate + Deamino-NAD+ (R03005, EC 2.7.7.18). Catalysed by nicotinate-nucleotide adenylyltransferase: nadD (cce_2758).
Step 5: Deamino-NAD+ => NAD+. ATP + Deamino-NAD+ + L-Glutamine + H2O <=> AMP + Diphosphate + NAD+ + L-Glutamate (R00257, EC 6.3.5.1). Catalysed by NAD+ synthase (glutamine-hydrolysing): cce_2756.

[Further reactions]
* Succinate semialdehyde => Succinate. Succinate semialdehyde + NAD+ + H2O <=> Succinate + NADH + H+ (R00713, EC 1.2.1.16). Catalysed by succinate-semialdehyde dehydrogenase / glutarate-semialdehyde dehydrogenase: gabD (cce_4228).
* Succinate semialdehyde => Succinate. Succinate semialdehyde + NADP+ + H2O <=> Succinate + NADPH + H+ (R00714, EC 1.2.1.16, 1.2.1.79). Catalysed by succinate-semialdehyde dehydrogenase / glutarate-semialdehyde dehydrogenase: gabD.
* Nicotinate D-ribonucleotide <=> Nicotinate. Nicotinate D-ribonucleotide + Diphosphate + ADP + Orthophosphate <=> Nicotinate + 5-Phospho-alpha-D-ribose 1-diphosphate + ATP + H2O + H+ (R01724, EC 6.3.4.21). Catalysed by nicotinate phosphoribosyltransferase: cce_2759.
* Nicotinate D-ribonucleotide => Nicotinate D-ribonucleoside. Nicotinate D-ribonucleotide + H2O <=> Nicotinate D-ribonucleoside + Orthophosphate (R03346, EC 3.1.3.5). Catalysed by 5'/3'-nucleotidase: surE1 (cce_1570), surE2 (cce_2598); 5'-nucleotidase / UDP-sugar diphosphatase: cce_4621.
* Nicotinamide D-ribonucleotide <=> NAD+. ATP + Nicotinamide D-ribonucleotide <=> Diphosphate + NAD+ (R00137, EC 2.7.7.18). Catalysed by nicotinate-nucleotide adenylyltransferase: nadD.
* NAD+ => NADP+. ATP + NAD+ <=> ADP + NADP+ (R00104, EC 2.7.1.23). Catalysed by NAD+ kinase: cce_0805, cce_4075.
* NAD+ <=> NADP+. NADPH + NAD+ + H+ <=> NADP+ + NADH + H+ (R13176, EC 7.1.1.1). Catalysed by proton-translocating NAD(P)+ transhydrogenase subunit alpha: pntA-2 (cce_0842), pntA-1 (cce_0843); proton-translocating NAD(P)+ transhydrogenase subunit beta: pntB (cce_0841).
* Nicotinamide D-ribonucleotide => Nicotinamide-beta-riboside. Nicotinamide D-ribonucleotide + H2O <=> Nicotinamide-beta-riboside + Orthophosphate (R02323, EC 3.1.3.5). Catalysed by 5'/3'-nucleotidase: surE1, surE2; 5'-nucleotidase / UDP-sugar diphosphatase: cce_4621.

This pathway is Nicotinate and nicotinamide metabolism - Crocosphaera subtropica.
KEGG pathway cyt00760
Class: Metabolism > Metabolism of cofactors and vitamins

[Modules complete in this genome]
* NAD biosynthesis, aspartate => quinolinate => NAD (M00115)
